# Biosynthesis of siderophore group nonribosomal peptides - Staphylococcus saccharolyticus
KEGG pathway ssac01053
Organism: Staphylococcus saccharolyticus (Prokaryotes > Bacteria > Bacilli > Staphylococcus)
Derived from the reference map by orthology, which does not show that the pathway is active here.
Class: Metabolism > Metabolism of terpenoids and polyketides

Reactions
Chorismate <=> Isochorismate (R01717, EC 5.4.4.2). Catalysed by menaquinone-specific isochorismate synthase: I6I31_07435.
Isochorismate => Salicylate. Isochorismate <=> Salicylate + Pyruvate (R06602, EC 4.2.99.21). Catalysed by salicylate synthetase: I6I31_03940.

Other genes on the map
I6I31_03995: AMP-binding protein [K04783; EC 6.3.2.-]
